Organism: Desulfurobacterium atlanticum. Proteins placed by automatic annotation (unreviewed entries).

Sub-pathway: L-serine from 3-phospho-D-glycerate
Step 1 of 3: phosphoglycerate dehydrogenase (EC 1.1.1.95); 2-oxoglutarate reductase (EC 1.1.1.399). Genes: SAMN06265340_105142 (A0A238YZQ9)
  (2R)-3-phosphoglycerate + NAD(+) = 3-phosphooxypyruvate + NADH + H(+) [RHEA:12641]
  (R)-2-hydroxyglutarate + NAD(+) = 2-oxoglutarate + NADH + H(+) [RHEA:49612]

Pathway: L-serine biosynthesis (amino-acid biosynthesis) in Desulfurobacterium atlanticum.
